One subsystem of EMBL GEMs Aequorivita capsosiphonis DSM 23843, a genome-scale metabolic model of Aequorivita capsosiphonis DSM 23843: 10 reactions and 15 genes.
The model file names no subsystems; reactions are grouped by the subsystem or pathway that their identifiers have in BiGG, VMH, KEGG or MetaCyc, so a group may be only a fragment of its pathway.

- D-Glucose 6-phosphate + NADP+ ⇌ 6-phospho-D-glucono-1,5-lactone + H+ + NADPH in the cytosol. Glucose 6-phosphate dehydrogenase (EC 1.1.1.49), encoded by WP_034258745.1.
- 6-phospho-D-glucono-1,5-lactone + H2O → 6-Phospho-D-gluconate + H+ in the cytosol. 6-phosphogluconolactonase (EC 3.1.1.31), encoded by WP_026449633.1.
- 6-Phospho-D-gluconate + NADP+ → CO2 + NADPH + D-Ribulose 5-phosphate in the cytosol. Phosphogluconate dehydrogenase (EC 1.1.1.44), encoded by WP_026449635.1 or WP_026449865.1.
- D-Ribulose 5-phosphate ⇌ D-Xylulose 5-phosphate in the cytosol. Ribulose 5-phosphate 3-epimerase (EC 5.1.3.1), encoded by WP_026449643.1 or WP_026450502.1.
- Alpha-D-Ribose 5-phosphate + D-Xylulose 5-phosphate ⇌ Glyceraldehyde 3-phosphate + Sedoheptulose 7-phosphate in the cytosol. Transketolase (EC 2.2.1.1), encoded by WP_026449639.1 or (WP_026450772.1 and WP_026450773.1).
- Glyceraldehyde 3-phosphate + Sedoheptulose 7-phosphate ⇌ D-Erythrose 4-phosphate + D-Fructose 6-phosphate in the cytosol. Transaldolase (EC 2.2.1.2), encoded by WP_026449637.1 or WP_026449796.1.
- Sedoheptulose 1,7-bisphosphate ⇌ Dihydroxyacetone phosphate + D-Erythrose 4-phosphate in the cytosol. Sedoheptulose 1,7-bisphosphate D-glyceraldehyde-3-phosphate-lyase (EC 4.1.2.13), encoded by WP_026450526.1.
- D-Erythrose 4-phosphate + D-Xylulose 5-phosphate ⇌ D-Fructose 6-phosphate + Glyceraldehyde 3-phosphate in the cytosol. Transketolase (EC 2.2.1.1), encoded by WP_026449639.1 or (WP_026450772.1 and WP_026450773.1).
- ATP + Sedoheptulose 7-phosphate → ADP + H+ + Sedoheptulose 1,7-bisphosphate in the cytosol. Phosphofructokinase (s7p) (EC 2.7.1.11), encoded by WP_026450137.1.
- Alpha-D-Ribose 5-phosphate ⇌ D-Ribulose 5-phosphate in the cytosol. Ribose-5-phosphate isomerase (EC 5.3.1.6), encoded by WP_026449638.1 or WP_026451846.1.

Genes: WP_026450526.1, WP_034258745.1, WP_026449635.1, WP_026449865.1, WP_026450137.1, WP_026449633.1, WP_026449643.1, WP_026450502.1, WP_026449638.1, WP_026451846.1, WP_026449637.1, WP_026449796.1, WP_026449639.1, WP_026450772.1, WP_026450773.1

Subsystem: Pentose phosphate pathway